A KEGG organism pathway
Organism: Desulfococcus multivorans (Prokaryotes > Bacteria > Thermodesulfobacteriota > Desulfococcus)
Genes are placed on KEGG's reference pathway by orthology. The organism may not use every step.

Reactions
- L-Tyrosine <=> 3-(4-Hydroxyphenyl)pyruvate. L-Tyrosine + 2-Oxoglutarate <=> 3-(4-Hydroxyphenyl)pyruvate + L-Glutamate (R00734, EC 2.6.1.1, 2.6.1.9). Catalysed by aspartate aminotransferase: aspC1 (Dmul_19830); histidinol-phosphate aminotransferase: hisC (Dmul_16580); aspartate aminotransferase: aspC2 (Dmul_34880).

Name of this pathway: Novobiocin biosynthesis - Desulfococcus multivorans
KEGG pathway dml00401
Class: Metabolism > Biosynthesis of other secondary metabolites
